Reactions with no subsystem in unclassified Oscillospiraceae (metagenomic species pangenome msp_0605) (part 3 of 3)
Subsystem of Gut microbiome atlas model msp_0605, a genome-scale metabolic model of unclassified Oscillospiraceae (metagenomic species pangenome msp_0605). It holds 463 reactions.

314. 3-oxoacyl-[acyl-carrier-protein] reductase (n-C12:1), EC 1.1.1.100
   NADPH + H+ + 3-oxo-cis-dodec-5-enoyl-[acyl-carrier protein] → NADP + (R)-3-hydroxy-cis-dodec-5-enoyl-[acyl-carrier protein]  (cytosol)

315. 3-oxoacyl-[acyl-carrier-protein] synthase (n-C18:0), EC 2.3.1.41
   H+ + Malonyl-acyl-carrierprotein- + Palmitoyl-ACP → CO2 + ACP + 3-Oxooctadecanoyl-[acyl-carrier protein]  (cytosol)

316. 3-oxoacyl-[acyl-carrier-protein] reductase (n-C18:0), EC 1.1.1.100
   NADPH + H+ + 3-Oxooctadecanoyl-[acyl-carrier protein] → NADP + R-3-Hydroxyoctadecanoyl-acyl-carrierprotein-  (cytosol)

317. N-acetyl-D-galactosamine 1-phosphatase (periplasm), EC 3.1.3.10
   H2O + N-Acetyl-D-galactosamine 1-phosphate → Phosphate + H+ + N-Acetyl-D-chondrosamine  (cytosol)

318. N-acetyl-D-glucosamine 1-phosphatase (periplasm), EC 3.1.3.10
   H2O + N-Acetyl-D-glucosamine1-phosphate → Phosphate + H+ + N-Acetyl-D-glucosamine  (cytosol)

319. diacylglycerol kinase (n-C12:0), EC 2.7.1.107
   ATP + 1,2-Diacyl-sn-glycerol didodecanoyl → ADP + 1,2-didodecanoyl-sn-glycerol 3-phosphate  (cytosol)

320. diacylglycerol kinase (n-C14:0), EC 2.7.1.107
   ATP + 1,2-Diacyl-sn-glycerol ditetradecanoyl → ADP + 1,2-ditetradecanoyl-sn-glycerol 3-phosphate  (cytosol)

321. diacylglycerol kinase (n-C14:1), EC 2.7.1.107
   ATP + 1,2-Diacyl-sn-glycerol ditetradec-7-enoyl → ADP + 1,2-ditetradec-7-enoyl-sn-glycerol 3-phosphate  (cytosol)

322. diacylglycerol kinase (n-C16:0), EC 2.7.1.107
   ATP + 1,2-Diacyl-sn-glycerol dihexadecanoyl → ADP + 1,2-dihexadecanoyl-sn-glycerol 3-phosphate  (cytosol)

323. diacylglycerol kinase (n-C16:1), EC 2.7.1.107
   ATP + 1,2-Diacyl-sn-glycerol dihexadec-9-enoyl → ADP + 1,2-dihexadec-9-enoyl-sn-glycerol 3-phosphate  (cytosol)

324. diacylglycerol kinase (n-C18:0), EC 2.7.1.107
   ATP + 1,2-Diacyl-sn-glycerol dioctadecanoyl → ADP + 1,2-dioctadecanoyl-sn-glycerol 3-phosphate  (cytosol)

325. diacylglycerol kinase (n-C18:1), EC 2.7.1.107
   ATP + 1,2-Diacyl-sn-glycerol dioctadec-11-enoyl → ADP + 1,2-dioctadec-11-enoyl-sn-glycerol 3-phosphate  (cytosol)

326. enoyl-[acyl-carrier-protein] reductase (NADH) (n-C12:1), EC 1.3.1.9
   NADH + H+ + trans-3-cis-5-dodecenoyl-[acyl-carrier protein] → NAD + cis-dodec-5-enoyl-[acyl-carrier protein]  (cytosol)

327. 3-oxoacyl-[acyl-carrier-protein] synthase (n-C14:1), EC 2.3.1.41
   H+ + Malonyl-acyl-carrierprotein- + cis-dodec-5-enoyl-[acyl-carrier protein] → CO2 + ACP + 3-oxo-cis-myristol-7-eoyl-[acyl-carrier protein]  (cytosol)

328. 3-oxoacyl-[acyl-carrier-protein] reductase (n-C14:1), EC 1.1.1.100
   NADPH + H+ + 3-oxo-cis-myristol-7-eoyl-[acyl-carrier protein] → NADP + (R)-3-hydroxy-cis-myristol-7-eoyl-[acyl-carrier protein]  (cytosol)

329. enoyl-[acyl-carrier-protein] reductase (NADPH) (n-C12:1), EC 1.3.1.10
   NADPH + H+ + trans-3-cis-5-dodecenoyl-[acyl-carrier protein] → NADP + cis-dodec-5-enoyl-[acyl-carrier protein]  (cytosol)

330. enoyl-[acyl-carrier-protein] reductase (NADH) (n-C14:1), EC 1.3.1.9
   NADH + H+ + trans-3-cis-7-myristoleoyl-[acyl-carrier protein] → NAD + Tetradecenoyl-ACP  (cytosol)

331. 3-oxoacyl-[acyl-carrier-protein] synthase (n-C16:1), EC 2.3.1.41
   H+ + Malonyl-acyl-carrierprotein- + Tetradecenoyl-ACP → CO2 + ACP + 3-oxo-cis-palm-9-eoyl-[acyl-carrier protein]  (cytosol)

332. 3-oxoacyl-[acyl-carrier-protein] reductase (n-C16:1), EC 1.1.1.100
   NADPH + H+ + 3-oxo-cis-palm-9-eoyl-[acyl-carrier protein] → NADP + (R)-3-hydroxy-cis-palm-9-eoyl-[acyl-carrier protein]  (cytosol)

333. fatty-acyl-ACP hydrolase, EC 3.1.2.14
   H2O + Tetradecenoyl-ACP → H+ + ACP + tetradecenoate  (cytosol)

334. enoyl-[acyl-carrier-protein] reductase (NADPH) (n-C14:1), EC 1.3.1.10
   NADPH + H+ + trans-3-cis-7-myristoleoyl-[acyl-carrier protein] → NADP + Tetradecenoyl-ACP  (cytosol)

335. enoyl-[acyl-carrier-protein] reductase (NADH) (n-C16:1), EC 1.3.1.9
   NADH + H+ + trans-3-cis-9-palmitoleoyl-[acyl-carrier protein] → NAD + Hexadecenoyl-ACP  (cytosol)

336. 3-oxoacyl-[acyl-carrier-protein] synthase (n-C18:1), EC 2.3.1.41
   H+ + Malonyl-acyl-carrierprotein- + Hexadecenoyl-ACP → CO2 + ACP + 3-oxo-cis-vacc-11-enoyl-[acyl-carrier protein]  (cytosol)

337. 3-oxoacyl-[acyl-carrier-protein] reductase (n-C18:1), EC 1.1.1.100
   NADPH + H+ + 3-oxo-cis-vacc-11-enoyl-[acyl-carrier protein] → NADP + (R)-3-hydroxy-cis-vacc-11-enoyl-[acyl-carrier protein]  (cytosol)

338. fatty-acyl-ACP hydrolase, EC 3.1.2.14
   H2O + Hexadecenoyl-ACP → H+ + ACP + hexadecenoate  (cytosol)

339. enoyl-[acyl-carrier-protein] reductase (NADPH) (n-C16:1), EC 1.3.1.10
   NADPH + H+ + trans-3-cis-9-palmitoleoyl-[acyl-carrier protein] → NADP + Hexadecenoyl-ACP  (cytosol)

340. enoyl-[acyl-carrier-protein] reductase (NADH) (n-C18:0), EC 1.3.1.9
   NADH + H+ + trans-octadec-2-enoyl-[acyl-carrier protein] → NAD + Octadecanoyl-ACP  (cytosol)

341. enoyl-[acyl-carrier-protein] reductase (NADPH) (n-C18:0), EC 1.3.1.10
   NADPH + H+ + trans-octadec-2-enoyl-[acyl-carrier protein] → NADP + Octadecanoyl-ACP  (cytosol)

342. enoyl-[acyl-carrier-protein] reductase (NADH) (n-C18:1), EC 1.3.1.9
   NADH + H+ + trans-3-cis-11-vacceoyl-[acyl-carrier protein] → NAD + Octadecenoyl-ACP  (cytosol)

343. fatty-acyl-ACP hydrolase, EC 3.1.2.14
   H2O + Octadecenoyl-ACP → H+ + ACP + octadecenoate  (cytosol)

344. enoyl-[acyl-carrier-protein] reductase (NADPH) (n-C18:1), EC 1.3.1.10
   NADPH + H+ + trans-3-cis-11-vacceoyl-[acyl-carrier protein] → NADP + Octadecenoyl-ACP  (cytosol)

345. 3-hydroxyacyl-CoA dehydratase (3-hydroxyoctadecanoyl-CoA), EC 4.2.1.17
   H2O + (2E)-Octadecenoyl-CoA → (S)-3-Hydroxyoctadecanoyl-CoA  (cytosol)

346. fatty-acid-CoA ligase (decanoate transport via vectoral Co-A coupling), EC 6.2.1.3
   ATP + CoA + H+ + Decanoate → PPi + AMP + Decanoyl-CoA  (cytosol)

347. fatty-acid-CoA ligase (hexanoate transport via vectoral Co-A coupling), EC 6.2.1.3
   ATP + CoA + H+ + Hexanoate → PPi + AMP + Hexanoyl-CoA  (cytosol)

348. fatty-acid-CoA ligase (octanoate transport via vectoral Co-A coupling), EC 6.2.1.3
   ATP + CoA + H+ + octanoate → PPi + AMP + Octanoyl-CoA  (cytosol)

349. D-galactose 1-phosphatase, EC 3.1.3.10
   H2O + D-Galactose 1-phosphate → Phosphate + H+ + Galactose  (cytosol)

350. Glycerophosphodiester phosphodiesterase (Glycerophosphoserine), EC 3.1.4.46
   H2O + Glycerophosphoserine → L-Serine + Glycerol-3-phosphate  (cytosol)

351. Phosphatidylserine syntase (Ecoli), EC 2.7.8.8
   L-Serine + CDP-diacylglycerol → CMP + phosphatidylserine (Ecoli)  (cytosol)

352. heptosyltransferase IV (LPS core synthesis), EC 2.4.1.56
   ADP-L-glycero-D-manno-heptose + glucosyl-glucosyl-galactosyl-glucosyl-inner core oligosaccharide lipid A ⇌ ADP + core oligosaccharide lipid A  (cytosol)

353. 3-ketoacyl-CoA thiolase, EC 2.3.1.16
   CoA + 3-Oxostearoyl-CoA → Acetyl-CoA + Palmitoyl-CoA  (cytosol)

354. Lysophospholipase L1 (2-acylglycerophosphoethanolamine, n-C12:0) (periplasm), EC 3.1.1.5
   H2O + 1-Acyl-sn-glycero-3-phosphoethanolamine dodecanoyl → H+ + Glycerophosphoethanolamine + ddca  (cytosol)

355. Lysophospholipase L1 (2-acylglycerophosphoethanolamine, n-C14:0) (periplasm), EC 3.1.1.5
   H2O + 1-Acyl-sn-glycero-3-phosphoethanolamine tetradecanoyl → H+ + Glycerophosphoethanolamine + Myristic acid  (cytosol)

356. Lysophospholipase L1 (2-acylglycerophosphoethanolamine, n-C14:1) (periplasm), EC 3.1.1.5
   H2O + 1-Acyl-sn-glycero-3-phosphoethanolamine tetradec-7-enoyl → H+ + Glycerophosphoethanolamine + tetradecenoate  (cytosol)

357. Lysophospholipase L1 (2-acylglycerophosphoethanolamine, n-C16:0) (periplasm), EC 3.1.1.5
   H2O + 1-Acyl-sn-glycero-3-phosphoethanolamine hexadecanoyl → H+ + Palmitate + Glycerophosphoethanolamine  (cytosol)

358. Lysophospholipase L1 (2-acylglycerophosphoethanolamine, n-C16:1) (periplasm), EC 3.1.1.5
   H2O + 1-Acyl-sn-glycero-3-phosphoethanolamine hexadec-9-enoyl → H+ + Glycerophosphoethanolamine + hexadecenoate  (cytosol)

359. Lysophospholipase L1 (2-acylglycerophosphoethanolamine, n-C18:0) (periplasm), EC 3.1.1.5
   H2O + H+ + L-2-Lysophosphatidylethanolamine → Glycerophosphoethanolamine + ocdca  (cytosol)

360. Lysophospholipase L1 (2-acylglycerophosphoethanolamine, n-C18:1) (periplasm), EC 3.1.1.5
   H2O + L-2-Lysophosphatidylethanolamine → H+ + Glycerophosphoethanolamine + octadecenoate  (cytosol)

361. Lysophospholipase L1 (2-acylglycerophosphoglycerol, n-C12:0) (periplasm), EC 3.1.1.5
   H2O + 1-Acyl-sn-glycero-3-phosphoglycerol dodecanoyl → H+ + ddca + Glycerophosphoglycerol  (cytosol)

362. Glycerophosphodiester phosphodiesterase (Glycerophosphoglycerol), EC 3.1.4.46
   H2O + Glycerophosphoglycerol → Glycerol-3-phosphate + Glycerol  (cytosol)

363. Lysophospholipase L1 (2-acylglycerophosphoglycerol, n-C14:0) (periplasm), EC 3.1.1.5
   H2O + 1-Acyl-sn-glycero-3-phosphoglycerol tetradecanoyl → H+ + Glycerophosphoglycerol + Myristic acid  (cytosol)

364. Lysophospholipase L1 (2-acylglycerophosphoglycerol, n-C14:1) (periplasm), EC 3.1.1.5
   H2O + 1-Acyl-sn-glycero-3-phosphoglycerol tetradec-7-enoyl → H+ + Glycerophosphoglycerol + tetradecenoate  (cytosol)

365. Lysophospholipase L1 (2-acylglycerophosphoglycerol, n-C16:0) (periplasm), EC 3.1.1.5
   H2O + 1-Acyl-sn-glycero-3-phosphoglycerol hexadecanoyl → H+ + Palmitate + Glycerophosphoglycerol  (cytosol)

366. Lysophospholipase L1 (2-acylglycerophosphoglycerol, n-C16:1) (periplasm), EC 3.1.1.5
   H2O + 1-Acyl-sn-glycero-3-phosphoglycerol hexadec-9-enoyl → H+ + Glycerophosphoglycerol + hexadecenoate  (cytosol)

367. Lysophospholipase L1 (2-acylglycerophosphoglycerol, n-C18:0) (periplasm), EC 3.1.1.5
   H2O + 1-Acyl-sn-glycero-3-phosphoglycerol octadecanoyl → H+ + ocdca + Glycerophosphoglycerol  (cytosol)

368. Lysophospholipase L1 (2-acylglycerophosphoglycerol, n-C18:1) (periplasm), EC 3.1.1.5
   H2O + 1-Acyl-sn-glycero-3-phosphoglycerol octadec-11-enoyl → H+ + Glycerophosphoglycerol + octadecenoate  (cytosol)

369. Lysophospholipase L2 (2-acylglycerophosphotidate, n-C12:0), EC 3.1.1.5
   H2O + 2-dodecanoyl-sn-glycerol 3-phosphate → H+ + Glycerol-3-phosphate + ddca  (cytosol)

370. Lysophospholipase L2 (2-acylglycerophosphotidate, n-C14:0), EC 3.1.1.5
   H2O + 2-tetradecanoyl-sn-glycerol 3-phosphate → H+ + Glycerol-3-phosphate + Myristic acid  (cytosol)

371. Lysophospholipase L2 (2-acylglycerophosphotidate, n-C14:1), EC 3.1.1.5
   H2O + 2-tetradec-7-enoyl-sn-glycerol 3-phosphate → H+ + Glycerol-3-phosphate + tetradecenoate  (cytosol)

372. Lysophospholipase L2 (2-acylglycerophosphotidate, n-C16:0), EC 3.1.1.5
   H2O + 2-hexadecanoyl-sn-glycerol 3-phosphate → H+ + Glycerol-3-phosphate + Palmitate  (cytosol)

373. Lysophospholipase L2 (2-acylglycerophosphotidate, n-C16:1), EC 3.1.1.5
   H2O + 2-hexadec-9-enoyl-sn-glycerol 3-phosphate → H+ + Glycerol-3-phosphate + hexadecenoate  (cytosol)

374. Lysophospholipase L2 (2-acylglycerophosphotidate, n-C18:0), EC 3.1.1.5
   H2O + 2-octadecanoyl-sn-glycerol 3-phosphate → H+ + Glycerol-3-phosphate + ocdca  (cytosol)

375. Lysophospholipase L2 (2-acylglycerophosphotidate, n-C18:1), EC 3.1.1.5
   H2O + 2-octadec-11-enoyl-sn-glycerol 3-phosphate → H+ + Glycerol-3-phosphate + octadecenoate  (cytosol)

376. Lysophospholipase L2 (2-acylglycerophosphoethanolamine, n-C12:0), EC 3.1.1.5
   H2O + 2-Acyl-sn-glycero-3-phosphoethanolamine dodecanoyl → H+ + Glycerophosphoethanolamine + ddca  (cytosol)

377. Lysophospholipase L2 (2-acylglycerophosphoethanolamine, n-C14:0), EC 3.1.1.5
   H2O + 2-Acyl-sn-glycero-3-phosphoethanolamine tetradecanoyl → H+ + Glycerophosphoethanolamine + Myristic acid  (cytosol)

378. Lysophospholipase L2 (2-acylglycerophosphoethanolamine, n-C14:1), EC 3.1.1.5
   H2O + 2-Acyl-sn-glycero-3-phosphoethanolamine tetradec-7-enoyl → H+ + Glycerophosphoethanolamine + tetradecenoate  (cytosol)

379. Lysophospholipase L2 (2-acylglycerophosphoethanolamine, n-C16:0), EC 3.1.1.5
   H2O + 2-Acyl-sn-glycero-3-phosphoethanolamine (n-C16:0) → H+ + Palmitate + Glycerophosphoethanolamine  (cytosol)

380. Lysophospholipase L2 (2-acylglycerophosphoethanolamine, n-C16:1), EC 3.1.1.5
   H2O + 2-Acyl-sn-glycero-3-phosphoethanolamine hexadec-9-enoyl → H+ + Glycerophosphoethanolamine + hexadecenoate  (cytosol)

381. Lysophospholipase L2 (2-acylglycerophosphoethanolamine, n-C18:0), EC 3.1.1.5
   H2O + 2-Acyl-sn-glycero-3-phosphoethanolamine (n-C18:0) → H+ + Glycerophosphoethanolamine + ocdca  (cytosol)

382. Lysophospholipase L2 (2-acylglycerophosphoethanolamine, n-C18:1), EC 3.1.1.5
   H2O + 2-Acyl-sn-glycero-3-phosphoethanolamine octadec-11-enoyl → H+ + Glycerophosphoethanolamine + octadecenoate  (cytosol)

383. Lysophospholipase L2 (2-acylglycerophosphoglycerol, n-C12:0), EC 3.1.1.5
   H2O + 2-Acyl-sn-glycero-3-phosphoglycerol dodecanoyl → H+ + ddca + Glycerophosphoglycerol  (cytosol)

384. Lysophospholipase L2 (2-acylglycerophosphoglycerol, n-C14:0), EC 3.1.1.5
   H2O + 2-Acyl-sn-glycero-3-phosphoglycerol tetradecanoyl → H+ + Glycerophosphoglycerol + Myristic acid  (cytosol)

385. Lysophospholipase L2 (2-acylglycerophosphoglycerol, n-C14:1), EC 3.1.1.5
   H2O + 2-Acyl-sn-glycero-3-phosphoglycerol tetradec-7-enoyl → H+ + Glycerophosphoglycerol + tetradecenoate  (cytosol)

386. Lysophospholipase L2 (2-acylglycerophosphoglycerol, n-C16:0), EC 3.1.1.5
   H2O + 2-Acyl-sn-glycero-3-phosphoglycerol hexadecanoyl → H+ + Palmitate + Glycerophosphoglycerol  (cytosol)

387. Lysophospholipase L2 (2-acylglycerophosphoglycerol, n-C16:1), EC 3.1.1.5
   H2O + 2-Acyl-sn-glycero-3-phosphoglycerol hexadec-9-enoyl → H+ + Glycerophosphoglycerol + hexadecenoate  (cytosol)

388. Lysophospholipase L2 (2-acylglycerophosphoglycerol, n-C18:0), EC 3.1.1.5
   H2O + 2-Acyl-sn-glycero-3-phosphoglycerol octadecanoyl → H+ + ocdca + Glycerophosphoglycerol  (cytosol)

389. Lysophospholipase L2 (2-acylglycerophosphoglycerol, n-C18:1), EC 3.1.1.5
   H2O + 2-Acyl-sn-glycero-3-phosphoglycerol octadec-11-enoyl → H+ + Glycerophosphoglycerol + octadecenoate  (cytosol)

390. Lysyl-tRNA synthetase, EC 6.1.1.6
   ATP + L-Lysine + H+ + tRNA(Lys) → PPi + AMP + L-Lysine-tRNA (Lys)  (cytosol)

391. murein L,D-carboxypeptidase (murein5px4p) (periplasm), EC 3.4.17.13
   H2O + two disacharide linked murein units, pentapeptide crosslinked tetrapeptide (A2pm->D-ala) (middle of chain) ⇌ Ala-Ala + two disacharide linked murein units, tripeptide crosslinked tetrapeptide (A2pm->D-ala) (middle of chain)  (cytosol)

392. murein L,D-carboxypeptidase (murein5p5p) (periplasm), EC 3.4.17.13
   H2O + two linked disacharide pentapeptide murein units (uncrosslinked, middle of chain) ⇌ Ala-Ala + two linked disacharide pentapeptide and tripeptide murein units (uncrosslinked, middle of chain)  (cytosol)

393. murein L,D-carboxypeptidase (murein5px3p) (periplasm), EC 3.4.17.13
   H2O + two disacharide linked murein units, pentapeptide corsslinked tripeptide (A2pm->A2pm) (middle of chain) ⇌ Ala-Ala + two disacharide linked murein units, tripeptide crosslinked tripeptide (A2pm->A2pm) (middle of chain)  (cytosol)

394. 5'-nucleotidase (dIMP), EC 3.1.3.5
   H2O + dIMP → Phosphate + H+ + Deoxyinosine  (cytosol)

395. nucleoside-triphosphatase (dITP), EC 3.6.1.15
   H2O + dITP → Phosphate + H+ + dIDP  (cytosol)

396. nucleoside-triphosphatase (XTP), EC 3.6.1.15
   H2O + XTP → Phosphate + H+ + XDP  (cytosol)

397. Nucleoside triphosphate tripolyhydrolase, EC 3.1.5.1
   H2O + GTP → H+ + Guanosine + Triphosphate  (cytosol)

398. polyphosphate kinase, EC 2.7.4.1
   ATP + Phosphate + H+ ⇌ ADP + PPi  (cytosol)

399. L-sorbitol dehydrogenase (L-sorbose-producing), EC 1.1.1.14
   NADH + H+ + L-Sorbose → NAD + D-Gulitol  (cytosol)

400. 1,4-alpha-glucan branching enzyme, EC 2.4.1.18
   Amylose ⇌ Glycogen  (cytosol)

401. cpd00155 phosphorylase, EC 2.4.1.1
   Phosphate + H+ + Glycogen ⇌ Glucose-1-phosphate + glycogen(n-1)  (cytosol)

402. glycogen phosphorylase, EC 2.4.1.1
   Phosphate + H+ + branching glycogen ⇌ Glucose-1-phosphate + glycogen(n-1)branch  (cytosol)

403. glycogen synthase (ADPGlc), EC 2.4.1.21
   ADPglucose + glycogen(n-1) ⇌ ADP + Glycogen  (cytosol)

404. 1,4-alpha-glucan branching enzyme (glycogen -> bglycogen), EC 2.4.1.18
   Glycogen ⇌ branching glycogen  (cytosol)

405. glycogen synthase (UDPGlc), EC 2.4.1.11
   UDP-glucose + glycogen(n-1) ⇌ UDP + Glycogen  (cytosol)

406. glutamate-5-semialdehyde dehydrogenase, EC 1.2.1.41
   NADH + L-Glutamyl 5-phosphate ⇌ NAD + Phosphate + L-Glutamate5-semialdehyde  (cytosol)

407. fatty-acid--CoA ligase (n-C26:0), peroxisomal, EC 6.2.1.3
   ATP + CoA + H+ + hexacosanoate → PPi + AMP + Hexacosanoyl-CoA  (cytosol)

408. fatty-acid--CoA ligase (n-C24:0), peroxisomal, EC 6.2.1.3
   ATP + CoA + H+ + tetracosanoate → PPi + AMP + Lignoceroyl-CoA  (cytosol)

409. fatty-acyl-ACP hydrolase, EC 3.1.2.14
   H2O + Octadecynoyl-ACP → H+ + ACP + octadecynoate  (cytosol)

410. fatty-acid--CoA ligase (octadecynoate), EC 6.2.1.3
   ATP + CoA + H+ + octadecynoate → PPi + AMP + Octadecynoyl-CoA  (cytosol)

411. 3-hydroxyacyl-CoA dehydratase (3-hydroxyhexacosyl-CoA), peroxisomal, EC 4.2.1.17
   H2O + trans-Hexacos-2-enoyl-CoA ⇌ (S)-3-Hydroxyhexacosyl-CoA  (cytosol)

412. acetyl-CoA acyltransferase (tetracosanoyl-CoA), peroxisomal, EC 2.3.1.16
   CoA + 3-Oxohexacosyl-CoA → Acetyl-CoA + Lignoceroyl-CoA  (cytosol)

413. nucleoside-triphosphatase (dGTP), EC 3.6.1.15
   H2O + dGTP → Phosphate + H+ + dGDP  (cytosol)

414. 4-amino-5-hydroxymethyl-2-methylpyrimidine synthetase
   AIR → Phosphate + Glycolaldehyde + Toxopyrimidine  (cytosol)

415. cytosine 5-methyltransferase, EC 2.1.1.37
   S-Adenosyl-L-methionine + Cytosine → S-Adenosyl-homocysteine + H+ + 5-Methylcytosine  (cytosol)

416. dihydroxy-acid dehydratase (2,3-dihydroxy-3-methylpentanoate), EC 4.2.1.9
   2,3-Dihydroxy-3-methylvalerate → H2O + (R)-2-Oxo-3-methylpentanoate  (cytosol)

417. alpha-amylase, EC 3.2.1.1
   Starch ⇌ Dextrin  (cytosol)

418. xylan 1,4-beta-xylosidase, EC 3.2.1.37
   H2O + 1,4-beta-D-Xylan ⇌ Xylose  (cytosol)

419. b-ketoacyl synthetase (Anteiso-C17:1), EC 2.3.1.41
   11 NADPH + 16 H+ + 6 Malonyl-CoA + 2-Methylbutyryl-CoA ⇌ 5 H2O + 11 NADP + 7 CoA + 6 CO2 + Fatty acid (Anteiso-C17:1)  (cytosol)

420. fatty-acid--CoA ligase (anteiso-C17:1), EC 6.2.1.3
   ATP + CoA + Fatty acid (Anteiso-C17:1) → PPi + AMP + Anteiso-C17:1 CoA  (cytosol)

421. b-ketoacyl synthetase (Iso-C16:1), EC 2.3.1.41
   11 NADPH + 16 H+ + 6 Malonyl-CoA + Isobutyryl-CoA ⇌ 5 H2O + 11 NADP + 7 CoA + 6 CO2 + Fatty acid (Iso-C16:1)  (cytosol)

422. fatty-acid--CoA ligase (Iso-C16:1), EC 6.2.1.3
   ATP + CoA + Fatty acid (Iso-C16:1) → PPi + AMP + Iso-C16:1 CoA  (cytosol)

423. b-ketoacyl synthetase (Iso-C17:1), EC 2.3.1.41
   11 NADPH + 16 H+ + 6 Malonyl-CoA + Isovaleryl-CoA ⇌ 5 H2O + 11 NADP + 7 CoA + 6 CO2 + Fatty acid (Iso-C17:1)  (cytosol)

424. fatty-acid--CoA ligase (Iso-C17:1), EC 6.2.1.3
   ATP + CoA + Fatty acid (Iso-C17:1) → PPi + AMP + Iso-C17:1 CoA  (cytosol)

425. dCMP deaminase (CMP), EC 3.5.4.12
   H2O + CMP + H+ → NH3 + UMP  (cytosol)

426. NAD kinase (GTP), EC 2.7.1.23
   NAD + GTP → NADP + GDP  (cytosol)

427. NAD kinase (dGTP), EC 2.7.1.23
   NAD + dGTP → NADP + dGDP  (cytosol)

428. NAD kinase (dTTP), EC 2.7.1.23
   NAD + TTP → NADP + dTDP  (cytosol)

429. Poly(glycerol-phosphate) alpha-glucosyltransferase, EC 2.4.1.52
   45 UDP-glucose + Prenol-45n teichoic acid → 45 UDP + Prenol-45n teichoic acid-glucose substituted  (cytosol)

430. isoheptadecanoyl-Diacylglycerol kinase, EC 2.7.1.107
   ATP + 1,2-Diisoheptadecanoyl-sn-glycerol → ADP + 1,2-diisoheptadecanoyl-sn-glycerol 3-phosphate  (cytosol)

431. anteisoheptadecanoyl-Diacylglycerol kinase, EC 2.7.1.107
   ATP + 1,2-Dianteisoheptadecanoyl-sn-glycerol → ADP + 1,2-dianteisoheptadecanoyl-sn-glycerol 3-phosphate  (cytosol)

432. isotetradecanoyl-Diacylglycerol kinase, EC 2.7.1.107
   ATP + 1,2-Diisotetradecanoyl-sn-glycerol → ADP + 1,2-diisotetradecanoyl-sn-glycerol 3-phosphate  (cytosol)

433. isopentadecanoyl-Diacylglycerol kinase, EC 2.7.1.107
   ATP + 1,2-Diisopentadecanoyl-sn-glycerol → ADP + 1,2-diisopentadecanoyl-sn-glycerol 3-phosphate  (cytosol)

434. anteisopentadecanoyl-Diacylglycerol kinase, EC 2.7.1.107
   ATP + 1,2-Dianteisopentadecanoyl-sn-glycerol → ADP + 1,2-dianteisopentadecanoyl-sn-glycerol 3-phosphate  (cytosol)

435. isohexadecanoyl-Diacylglycerol kinase, EC 2.7.1.107
   ATP + 1,2-Diisohexadecanoyl-sn-glycerol → ADP + 1,2-diisohexadecanoyl-sn-glycerol 3-phosphate  (cytosol)

436. palmitoyl-lipoteichoic acid synthesis (n=24), linked, glucose substituted, EC 2.4.1.52
   24 UDP-glucose + Palmitoyllipoteichoic acid (n=24), linked, unsubstituted → 24 UDP + Palmitoyllipoteichoic acid (n=24), linked, glucose substituted  (cytosol)

437. myristoyl-lipoteichoic acid synthesis (n=24), linked, glucose substituted, EC 2.4.1.52
   24 UDP-glucose + Myristoyllipoteichoic acid (n=24), linked, unsubstituted → 24 UDP + Myristoyllipoteichoic acid (n=24), linked, glucose substituted  (cytosol)

438. stearoyl-lipoteichoic acid synthesis (n=24), linked, glucose substituted, EC 2.4.1.52
   24 UDP-glucose + Stearoyllipoteichoic acid (n=24), linked, unsubstituted → 24 UDP + Stearoyllipoteichoic acid (n=24), linked, glucose substituted  (cytosol)

439. isoheptadecanoyl-lipoteichoic acid synthesis (n=24), linked, glucose substituted, EC 2.4.1.52
   24 UDP-glucose + Isoheptadecanoyllipoteichoic acid (n=24), linked, unsubstituted → 24 UDP + Isoheptadecanoyllipoteichoic acid (n=24), linked, glucose substituted  (cytosol)

440. anteisoheptadecanoyl-lipoteichoic acid synthesis (n=24), linked, glucose substituted, EC 2.4.1.52
   24 UDP-glucose + Anteisoheptadecanoyllipoteichoic acid (n=24), linked, unsubstituted → 24 UDP + Anteisoheptadecanoyllipoteichoic acid (n=24), linked, glucose substituted  (cytosol)

441. isotetradecanoyl-lipoteichoic acid synthesis (n=24), linked, glucose substituted, EC 2.4.1.52
   24 UDP-glucose + Isotetradecanoyllipoteichoic acid (n=24), linked, unsubstituted → 24 UDP + Isotetradecanoyllipoteichoic acid (n=24), linked, glucose substituted  (cytosol)

442. isopentadecanoyl-lipoteichoic acid synthesis (n=24), linked, glucose substituted, EC 2.4.1.52
   24 UDP-glucose + Isopentadecanoyllipoteichoic acid (n=24), linked, unsubstituted → 24 UDP + Isopentadecanoyllipoteichoic acid (n=24), linked, glucose substituted  (cytosol)

443. anteisopentadecanoyl-lipoteichoic acid synthesis (n=24), linked, glucose substituted, EC 2.4.1.52
   24 UDP-glucose + Anteisopentadecanoyllipoteichoic acid (n=24), linked, unsubstituted → 24 UDP + Anteisopentadecanoyllipoteichoic acid (n=24), linked, glucose substituted  (cytosol)

444. isohexadecanoyl-lipoteichoic acid synthesis (n=24), linked, glucose substituted, EC 2.4.1.52
   24 UDP-glucose + Isohexadecanoyllipoteichoic acid (n=24), linked, unsubstituted → 24 UDP + Isohexadecanoyllipoteichoic acid (n=24), linked, glucose substituted  (cytosol)

445. S-Adenosyl-L-methionine:tRNA (guanine-N1-)-methyltransferase, EC 2.1.1.31
   S-Adenosyl-L-methionine + tRNA guanine → S-Adenosyl-homocysteine + H+ + tRNA containing N1-methylguanine  (cytosol)

446. S-Adenosyl-L-methionine:tRNA (guanine-N7-)-methyltransferase, EC 2.1.1.33
   S-Adenosyl-L-methionine + tRNA guanine → S-Adenosyl-homocysteine + tRNA containing N7-methylguanine  (cytosol)

447. rxn11599, EC 3.5.2.6
   H2O + Penicillin G → H+ + Benzylpenicilloic acid  (cytosol)

448. ferrochelatase
   Fe2+ + Protoporphyrin ⇌ Heme + 2 H+  (cytosol)

449. adenine phosphoribosyltransferase, EC 2.4.2.7
   PPi + AICAR ⇌ PRPP + C04051  (cytosol)

450. 3-Hydroxybutyryl-CoA-hydratase
   H2O + Crotonyl-CoA ⇌ 3-Hydroxybutyryl-CoA  (cytosol)

451. 3-Hydroxybutyryl-CoA-reductase
   NAD + 3-Hydroxybutyryl-CoA ⇌ NADH + H+ + Acetoacetyl-CoA  (cytosol)

452. ferredoxin-NADP reductase, EC 1.18.1.2
   NADP + H+ + ferrodoxin (reduced form 4:2) ⇌ NADPH + ferrodoxin (oxidized form 4:2)  (cytosol)

453. proline oxidase, EC 1.5.1.2
   L-Proline + Ubiquinone-8 → H+ + 1-Pyrroline-5-carboxylate + Ubiquinol-8  (cytosol)

454. Spermidine dehydrogenase
   4-Aminobutanal + 1,3-Propanediamine + FADH2 → H2O + FAD + Spermidine  (cytosol)

455. Peptidoglycan subunit synthesis
   2 Undecaprenyl-diphospho-N-acetylmuramoyl--N-acetylglucosamine-L-ala-D-glu-meso-2-6-diaminopimeloyl-D-ala-D-ala → 2 H+ + 2 Bactoprenyl diphosphate + two linked disacharide pentapeptide murein units (uncrosslinked, middle of chain)  (cytosol)

456. ATP:N-acetyl-D-hexosamine 1-phosphotransferase, EC 2.7.1.162
   ATP + N-Acetyl-D-hexosamine ⇌ ADP + N-Acetyl-alpha-D-hexosamine 1-phosphate  (cytosol)

457. [enzyme]-S-sulfanylcysteine:tRNA-uridine sulfurtransferase(ATP-hydrolysing), EC 2.8.1.4
   ATP + tRNA uridine + C15812 ⇌ PPi + AMP + C15811 + tRNA containing s2U  (cytosol)

458. N-acyl-L-homoserine-lactone lactonohydrolase, EC 3.1.1.81
   H2O + N-Acyl-L-homoserine lactone ⇌ N-Acyl-L-homoserine  (cytosol)

459. AMP,sulfite:(acceptor) oxidoreductase, EC 1.8.99.2
   AMP + Cytochrome c3+ + Selenite → 2 H+ + Cytochrome c2+ + Adenylylselenate  (cytosol)

460. AMP,sulfite:(acceptor) oxidoreductase, EC 1.8.99.2
   2 Cytochrome c2+ + Adenylylselenate → AMP + 2 Cytochrome c3+ + Selenite  (cytosol)

461. ATP:adenylylsulfate 3'-phosphotransferase, EC 2.7.1.25
   ATP + Adenylylselenate ⇌ ADP + H+ + 3'-Phosphoadenylylselenate  (cytosol)

462. ATP:[protein]-L-tyrosine O-phosphotransferase (receptor-type), EC 2.7.10.1, 2.7.10.2, 2.7.12.1, 2.7.12.2
   ATP + Protein tyrosine → ADP + Protein tyrosine phosphate  (cytosol)

463. Protein-tyrosine-phosphate phosphohydrolase, EC 3.1.3.48
   H2O + Protein tyrosine phosphate → Phosphate + H+ + Protein tyrosine  (cytosol)